Siroheme biosynthesis in Thermosulfidibacter takaii ABI70S6

Class: Porphyrin-containing compound metabolism. Proteins placed by automatic annotation (unreviewed entries).

Sub-pathway: sirohydrochlorin from precorrin-2
Step 1 of 1: precorrin-2 dehydrogenase (EC 1.3.1.76). Genes: mET8 (TST_1527, A0A0S3QVF1)
  precorrin-2 + NAD(+) = sirohydrochlorin + NADH + 2 H(+) [RHEA:15613]
